Alanine and aspartate metabolism in Bacteroides thetaiotaomicron ERR2230081
Subsystem of AGORA2 Bacteroides thetaiotaomicron ERR2230081, a genome-scale metabolic model of Bacteroides thetaiotaomicron ERR2230081, version 2.01. It holds 10 reactions and 13 genes.

- L-alanine + H2O + NAD+ <=> H+ + NADH + Ammonium + Pyruvate in the cytosol. Alanine dehydrogenase (EC 1.4.1.1), encoded by ERR2230081.contigs.RAST.CDS.907. MetaNetX MNXR81648.
- L-alanine <=> D-alanine in the cytosol. Alanine Racemase (EC 5.1.1.1), encoded by ERR2230081.contigs.RAST.CDS.3705. Rhea 20252; KEGG R00401; MetaNetX MNXR95693.
- 2 D-alanine + ATP => ADP + D-Alanyl-D-alanine + H+ + phosphate in the cytosol. D-alanine--D-alanine ligase (EC 6.3.2.4), no gene assigned. MetaNetX MNXR614.
- N(omega)-(L-Arginino)succinate <=> L-arginine + Fumarate in the cytosol. Argininosuccinate Lyase (EC 4.3.2.1), encoded by ERR2230081.contigs.RAST.CDS.2823. Rhea 24023; KEGG R01086; MetaNetX MNXR95948.
- L-aspartate + ATP + L-citrulline => AMP + N(omega)-(L-Arginino)succinate + H+ + Diphosphate in the cytosol. Argininosuccinate Synthase (EC 6.3.4.5), encoded by ERR2230081.contigs.RAST.CDS.776. Rhea 10935; KEGG R01954; MetaNetX MNXR95949.
- L-aspartate + ATP + L-glutamine + H2O => AMP + L-asparagine + L-glutamate + H+ + Diphosphate in the cytosol. Asparagine Synthase (Glutamine-Hydrolysing) (EC 6.3.5.4), encoded by ERR2230081.contigs.RAST.CDS.4502. Rhea 12231; KEGG R00578; MetaNetX MNXR96059.
- L-asparagine + H2O => L-aspartate + Ammonium in the cytosol. L-Asparagine Amidohydrolase / Cyanoamino Acid Metabolism / Nitrogen Metabolism Ec:3.5.1.1 Ec:3.5.1.38, encoded by ERR2230081.contigs.RAST.CDS.4830. MetaNetX MNXR81754.
- L-aspartate + ATP + Ammonium => AMP + L-asparagine + H+ + Diphosphate in the cytosol. asparagine synthetase (EC 6.3.1.1), encoded by ERR2230081.contigs.RAST.CDS.3231. MetaNetX MNXR81756.
- L-aspartate => Fumarate + Ammonium in the cytosol. L-aspartase (EC 4.3.1.1), encoded by ERR2230081.contigs.RAST.CDS.4832. Rhea 16604; KEGG R00490; MetaNetX MNXR96099.
- 2-Oxoglutarate + L-aspartate <=> L-glutamate + Oxaloacetate in the cytosol. Aspartate Transaminase (EC 2.6.1.1), encoded by ERR2230081.contigs.RAST.CDS.3537 or ERR2230081.contigs.RAST.CDS.3066 or ERR2230081.contigs.RAST.CDS.2261 or ERR2230081.contigs.RAST.CDS.4148 or ERR2230081.contigs.RAST.CDS.2075. Rhea 21827; KEGG R00355; MetaNetX MNXR96079.

Genes: ERR2230081.contigs.RAST.CDS.907, ERR2230081.contigs.RAST.CDS.3705, ERR2230081.contigs.RAST.CDS.2823, ERR2230081.contigs.RAST.CDS.776, ERR2230081.contigs.RAST.CDS.4502, ERR2230081.contigs.RAST.CDS.3231, ERR2230081.contigs.RAST.CDS.4832, ERR2230081.contigs.RAST.CDS.3537, ERR2230081.contigs.RAST.CDS.3066, ERR2230081.contigs.RAST.CDS.2261, ERR2230081.contigs.RAST.CDS.4148, ERR2230081.contigs.RAST.CDS.2075, ERR2230081.contigs.RAST.CDS.4830